A KEGG organism pathway
Organism: Sulfurospirillum diekertiae SL2-1 (Prokaryotes > Bacteria > Campylobacterota > Sulfurospirillum)
Genes are placed on KEGG's reference pathway by orthology. The organism may not use every step.

Reaction sequence 1 (genes listed for only part of it):
Step 1: Tetrahydrofolate <=> 5,10-Methylenetetrahydrofolate. 5,10-Methylenetetrahydrofolate + Glycine + H2O <=> Tetrahydrofolate + L-Serine (R00945, EC 2.1.2.1). Catalysed by glycine hydroxymethyltransferase: Sdiek1_0696, Sdiek1_1127.
Step 2: 5,10-Methylenetetrahydrofolate <=> 5,10-Methenyltetrahydrofolate. 5,10-Methylenetetrahydrofolate + NADP+ <=> 5,10-Methenyltetrahydrofolate + NADPH (R01220, EC 1.5.1.5). Catalysed by methylenetetrahydrofolate dehydrogenase (NADP+) / methenyltetrahydrofolate cyclohydrolase: Sdiek1_1178.
Step 3: 5,10-Methenyltetrahydrofolate <=> 10-Formyltetrahydrofolate. 5,10-Methenyltetrahydrofolate + H2O <=> 10-Formyltetrahydrofolate + H+ (R01655, EC 3.5.4.9). Catalysed by methylenetetrahydrofolate dehydrogenase (NADP+) / methenyltetrahydrofolate cyclohydrolase: Sdiek1_1178.
Step 4: 10-Formyltetrahydrofolate <=> Tetrahydrofolate. Reaction R00943. No gene is listed for this step.

Further reactions:
L-Methionine => S-Adenosyl-L-methionine. Orthophosphate + Diphosphate + S-Adenosyl-L-methionine <=> ATP + L-Methionine + H2O (R00177, EC 2.5.1.6). Catalysed by S-adenosylmethionine synthetase: Sdiek1_2089.
5-Methyltetrahydrofolate <=> Tetrahydrofolate. 5-Methyltetrahydrofolate + L-Homocysteine <=> Tetrahydrofolate + L-Methionine (R00946, EC 2.1.1.13). Catalysed by 5-methyltetrahydrofolate--homocysteine methyltransferase: Sdiek1_1951.
5,10-Methylenetetrahydrofolate <=> Tetrahydrofolate. 5,10-Methylenetetrahydrofolate + dUMP + NADPH + H+ <=> Tetrahydrofolate + dTMP + NADP+ (R06613, EC 2.1.1.148). Catalysed by thymidylate synthase (FAD): Sdiek1_3001.
5,10-Methenyltetrahydrofolate => Tetrahydrofolate. 5'-Phosphoribosylglycinamide + 5,10-Methenyltetrahydrofolate + H2O <=> 5'-Phosphoribosyl-N-formylglycinamide + Tetrahydrofolate (R04326, EC 2.1.2.2). Catalysed by phosphoribosylglycinamide formyltransferase 1: Sdiek1_2779.
10-Formyltetrahydrofolate => Tetrahydrofolate. 10-Formyltetrahydrofolate + H2O <=> Formate + Tetrahydrofolate (R00944, EC 3.5.1.10). Catalysed by formyltetrahydrofolate deformylase: Sdiek1_1973.
10-Formyltetrahydrofolate <=> Tetrahydrofolate. 10-Formyltetrahydrofolate + 5'-Phosphoribosylglycinamide <=> Tetrahydrofolate + 5'-Phosphoribosyl-N-formylglycinamide (R04325, EC 2.1.2.2). Catalysed by phosphoribosylglycinamide formyltransferase 1: Sdiek1_2779.
10-Formyltetrahydrofolate <=> Tetrahydrofolate. 10-Formyltetrahydrofolate + 1-(5'-Phosphoribosyl)-5-amino-4-imidazolecarboxamide <=> Tetrahydrofolate + 1-(5'-Phosphoribosyl)-5-formamido-4-imidazolecarboxamide (R04560, EC 2.1.2.3). Catalysed by phosphoribosylaminoimidazolecarboxamide formyltransferase / IMP cyclohydrolase: Sdiek1_1895.
L-Homocysteine => L-Methionine. S-Methyl-L-methionine + L-Homocysteine <=> 2 L-Methionine (R11063, EC 2.1.1.10). Catalysed by homocysteine S-methyltransferase: Sdiek1_1294.

The pathway described above: One carbon pool by folate - Sulfurospirillum diekertiae SL2-1
KEGG pathway suls00670
Class: Metabolism > Metabolism of cofactors and vitamins
